Target: Cd72
Organism: Rattus norvegicus (translated from human by orthology)
Evidence: text mining, prediction, high-throughput screens or automatic expansion of pathway diagrams; not curated as such by hand
Identifier: Q5BK59

Text-mined or predicted regulation:
- Transcription factors without a cited paper, each regulates transcription of Cd72: A0A8I5ZMQ8, Egr1, Ets1, Foxp1, Runx1 [PAZAR, DoRothEA confidence D]; A6IHA5 [ReMap, DoRothEA confidence D]